Carbohydrate-active enzymes of one genome, by CAZy family (JGI protein ids).
Glycoside Hydrolases (GH) in 371 proteins; GlycosylTransferases (GT) in 104 proteins; Polysaccharide Lyases (PL) in 29 proteins; Carbohydrate Esterases (CE) in 52 proteins; Auxiliary Activitys (AA) in 134 proteins; Carbohydrate-Binding Modules (CBM) in 80 proteins

GH1 (6): 1187720; 1192148; 1259202; 1090658; 1262629; 866541
GH2 (9): 1199496; 879101; 1248076; 1121213; 1169005; 41006; 1133272; 1111828; 1212283
GH3 (22): 1229723; 1115046; 1157382; 1235297; 1147206; 1087774; 1189530; 1121156; 1107734; 1168258; 1128909; 1086169; 1226700; 1186676; 1204596; 1217168; 1192339; 1241154; 1086456; 1262846; 753632; 1139713
GH5 (18): 1135109; 1117139; 1226428; 1218812; 1260703; 1228492; 1187610; 634914; 1093196; 719928; 1210813; 495773; 1103239; 1076836; 1187545; 1220467; 1258467; 1231880
GH6 (3): 1256617; 1149231; 1136751
GH7 (5): 1093531; 1194690; 275687; 1232246; 1102432
GH7+CBM1 (2): 1155558; 1219423
GH10 (2): 1164582; 1259958
GH10+CBM1 (1): 1155529
GH11 (7): 1141383; 1253211; 1244313; 1044513; 1138616; 1140837; 1195881
GH12 (3): 1231458; 1129187; 1264099
GH13 (7): 313844; 1250070; 1255865; 1253292; 1194382; 896047; 1170610
GH13+CBM20 (1): 1221200
GH13+GH133 (1): 1155043
GH13+GT5 (1): 1149855
GH15 (2): 1193476; 1165748
GH15+CBM20 (2): 1093034; 1131561
GH16 (22): 1218463; 1259356; 1077283; 1080353; 1048496; 1097515; 1080127; 1165344; 1102666; 53426; 1168918; 1099252; 1175024; 1094592; 657241; 1022988; 478506; 1155737; 1205513; 872515; 1237528; 1174138
GH17 (7): 1115441; 1076891; 1104811; 1151501; 1100462; 114656; 364503
GH18 (10): 1223200; 1061631; 1118732; 1169282; 1112441; 1103946; 1075110; 1098170; 1192228; 1115860
GH18+CBM18 (2): 1198092; 490520
GH20 (5): 1166350; 1263455; 1095194; 1081819; 1263908
GH23 (1): 1204469
GH25 (2): 1189650; 1233437
GH26 (1): 1190857
GH27 (4): 1197037; 1127356; 1133662; 1169101
GH27+CBM13 (1): 1080109
GH27+CBMnc (1): 1186837
GH28 (16): 1199680; 1135173; 1198410; 1159349; 1256782; 1149637; 790975; 1234214; 1164776; 1234978; 1084733; 1166883; 1206744; 1101328; 1202514; 1241499
GH29 (4): 1181484; 1136712; 1097565; 970909
GH30 (5): 1197159; 1147034; 1098801; 1077797; 1186189
GH31 (10): 1096146; 1120912; 67358; 1118684; 1090026; 1202211; 1233442; 1244765; 1187168; 1178353
GH32 (5): 1077873; 452529; 1256811; 1219515; 1206558
GH33 (1): 1154727
GH35 (8): 1227943; 521928; 1193992; 1199501; 1204889; 1196129; 1143190; 1251639
GH36 (2): 1163091; 1261809
GH37 (2): 1095066; 1159183
GH38 (1): 1162914
GH39 (1): 1146113
GH43 (9): 1250938; 1206889; 1139043; 112854; 1167339; 1191846; 1249743; 1163254; 1246869
GH43+CBM35 (3): 1199452; 1154011; 428685
GH43+CBM6 (1): 1086977
GH43+CBM91 (6): 1152754; 1199472; 1162974; 1231526; 1241191; 1165939
GH43+CBMnc (4): 1159558; 1134019; 1152513; 1165068
GH43+GH43 (1): 1137621
GH45 (3): 1260793; 1247394; 268278
GH47 (10): 1129074; 1196441; 1120935; 1160664; 1262053; 1171311; 381166; 190371; 909892; 1220836
GH51 (3): 1232783; 1255211; 1154435
GH53 (1): 1187317
GH54+CBM42 (1): 1168905
GH55 (4): 1187193; 1113692; 1203498; 1095418
GH62 (2): 1199388; 66693
GH63 (1): 1113413
GH64 (1): 939345
GH65+CBMnc (1): 1140457
GH67 (1): 1161165
GH71 (4): 1188309; 1252983; 1139076; 750054
GH72 (5): 719666; 1129989; 1094518; 1137665; 1161100
GH72+CBM43 (2): 1172196; 1097616
GH75 (1): 1160612
GH76 (7): 1177175; 1044589; 1216406; 1021126; 1134040; 1143214; 1083578
GH78 (6): 1222339; 1263846; 1134936; 1114683; 1137694; 1259419
GH79 (4): 1206206; 1250585; 461470; 1081267
GH81 (2): 1134345; 1188202
GH85 (1): 1139689
GH88 (3): 1084094; 1226722; 1182423
GH89 (1): 1198699
GH92 (7): 642624; 1163105; 1107365; 1259771; 1235649; 1116420; 1260501
GH93 (5): 1155898; 1254097; 1189558; 1224983; 1203385
GH94 (1): 1144126
GH95 (3): 1145442; 1196244; 1255799
GH105 (2): 1160162; 1163162
GH114 (5): 1161482; 740509; 1050358; 1044804; 1048593
GH115 (2): 1119522; 1198486
GH125 (3): 449394; 1189859; 1165896
GH128 (5): 853487; 1169764; 9729; 1198605; 1215551
GH131 (2): 1122999; 1160879
GH132 (1): 583850
GH135 (5): 1085725; 1235898; 1105576; 1137908; 1125623
GH140 (1): 453557
GH141 (1): 1242942
GH146 (2): 453829; 1197133
GH152 (1): 879414
GH154 (3): 1172959; 1226725; 1253930
GH184 (1): 1179193
GHnc (18): 1166260; 1131530; 1200017; 1181197; 1253885; 1206682; 1110906; 1192935; 1213899; 1129528; 1204022; 1178611; 1117426; 1248230; 280989; 1126571; 1239013; 1189320
GT1 (9): 124104; 1170068; 1090519; 6235; 1242892; 1146033; 415455; 1144415; 1144640
GT2 (16): 1220947; 1249779; 1154305; 1210261; 1213850; 1162414; 608924; 1231766; 1154301; 1220286; 1163571; 275832; 1168946; 1205759; 1115650; 1171080
GT3 (1): 1147373
GT4 (5): 1243839; 1175369; 887683; 1138651; 1145638
GT8 (8): 1193343; 1160481; 1124185; 761140; 1066219; 1104565; 1051258; 1212168
GT15 (4): 1137121; 1169620; 1184329; 1169923
GT20 (3): 19758; 1168709; 1079441
GT21 (1): 1164863
GT22 (4): 1162828; 1197296; 1118975; 1242458
GT24 (1): 1149383
GT31 (2): 453363; 1168978
GT32 (4): 1152780; 1077568; 359723; 1144790
GT33 (1): 1133302
GT34 (3): 1191552; 1105152; 1163279
GT35 (1): 1168236
GT39 (3): 1256767; 1258075; 1191513
GT41 (1): 752089
GT48 (1): 1098277
GT50 (1): 478614
GT57 (2): 1157775; 1217937
GT58 (1): 1202460
GT59 (1): 1258555
GT62 (3): 1143635; 1183996; 1257431
GT66 (1): 1162765
GT69 (3): 1183705; 1169730; 388749
GT76 (1): 1077754
GT90 (4): 1151751; 1053918; 1120220; 1152002
GTnc (18): 50090; 1213647; 1104110; 1101357; 1159371; 1168013; 1241084; 492581; 1165044; 1183853; 1187732; 1192801; 124302; 1137139; 1077050; 92217; 1093752; 1167204
PL1 (10): 1136842; 214892; 1209600; 1101068; 1018435; 1103224; 1216319; 1220222; 1238137; 1085776
PL1+CBM1 (1): 277152
PL3 (5): 1225335; 1182991; 1168474; 1063866; 1136381
PL4 (8): 1112618; 1255387; 1229711; 1242940; 1170281; 599920; 1152216; 1145574
PL7 (1): 1206959
PL9 (1): 281699
PL20 (1): 1227251
PL26 (1): 1238011
PL42 (1): 1247281
CE1 (5): 1160233; 1230055; 1217850; 1196187; 1225835
CE2 (1): 1142344
CE3 (3): 1050966; 1221136; 461388
CE4 (4): 1262712; 1243731; 764791; 1089420
CE4+CBM18+CBM18 (1): 1075024
CE5 (15): 1068870; 1232677; 1089808; 1217245; 1188090; 1197370; 1194020; 1213203; 1050943; 755332; 1232675; 1144467; 1137045; 580776; 1149577
CE8 (3): 536334; 1166222; 1238408
CE8+CE8+CE8+CE8 (1): 965437
CE9 (2): 1203859; 1163328
CE12 (4): 1250595; 1075932; 1182235; 1223879
CE15 (2): 1196014; 1084406
CE16 (3): 1173546; 1208616; 1211808
CEnc (3): 1177336; 1166389; 1144977
AA1 (12): 1116341; 1159612; 1095746; 1222362; 1210711; 1095370; 1187227; 1099049; 1262160; 1224631; 1139083; 1099554
AA2 (7): 1167943; 1200537; 1127022; 1202518; 1187409; 1220011; 1118226
AA3 (28): 1087598; 1264184; 1155604; 1216669; 1263272; 1193046; 1246483; 1258801; 706347; 1182468; 415273; 1150088; 1111312; 1165126; 1152844; 409518; 1087254; 1178121; 1192044; 1178959; 1253721; 8385; 1109858; 1244026; 1092223; 1212545; 1157897; 1091449
AA4 (4): 1239898; 1171970; 1252911; 1230114
AA5 (2): 478277; 634629
AA6 (1): 1223271
AA7 (4): 1113646; 1127353; 1077736; 1141080
AA8 (4): 1237730; 1132428; 1097315; 1050374
AA8+AA12 (2): 1195683; 1223244
AA8+AA3 (3): 1121628; 1089692; 1077577
AA8+AA3+CBM1 (1): 1078759
AA9 (37): 1223910; 1052295; 1260889; 1242218; 1068713; 1099845; 1261431; 1090620; 1218767; 1109555; 1090748; 1056817; 64098; 1081776; 1058974; 1006473; 1076373; 1095776; 1150528; 1100329; 12843; 1161277; 1198464; 1198394; 1167826; 1198197; 1178758; 583066; 657356; 1085519; 1224989; 1138919; 1207156; 1257889; 860975; 1202378; 402071
AA9+CBM1 (3): 1181214; 1161266; 739218
AA11 (5): 1148414; 1079899; 1166051; 1161434; 801286
AA12 (2): 1254780; 1077908
AA13+CBM20 (1): 1262742
AA14 (1): 1080232
AA16 (4): 1218647; 920999; 1047736; 468667
AAnc (3): 1263820; 1202321; 1188856
CBM1 (1): 634948
CBM1+GH10 (2): 1100976; 1234890
CBM1+GH5 (2): 1213887; 628004
CBM1+GH6 (1): 1213312
CBM18 (6): 1260741; 1069928; 1211326; 1177859; 1252974; 1100756
CBM18+CBM18+AA1 (1): 1201329
CBM18+CBM18+AA7 (1): 1132701
CBM18+CBM18+CBM18 (3): 1215957; 1151376; 1229792
CBM18+CBM18+CBM18+AA5 (1): 1139224
CBM18+CE4 (1): 363788
CBM18+CE4+CBM18+CBM18 (2): 1162186; 1072906
CBM18+GH16 (1): 1098882
CBM18+GH18 (1): 1075523
CBM21 (1): 389494
CBM32+CBM32+AA5 (1): 1259021
CBM35+GH26 (1): 1205199
CBM43 (1): 1163909
CBM48 (1): 1107380
CBM48+GH13 (1): 1161755
CBM50 (5): 1106241; 1163282; 1208151; 1161662; 1091296
CBM50+CBM50+CBM18+GH18 (2): 1191771; 1199519
CBM50+CBM50+CBM50 (2): 1190702; 1238611
CBM63 (1): 1065820
CBM87+CE18 (2): 1264795; 1205580
CBMnc (2): 1218055; 722259

This is Paraconiothyrium sporulosum AP3s5-JAC2a v1 (Parsp1).